NADH dehydrogenase in Imperialibacter roseus P4T

Genome GCF_032999765.1 (Bacteroidota); 11 of 15 orthologous groups present.

- NuoB, NADH:ubiquinone oxidoreductase 20 kD subunit (chain B) or related Fe-S oxidoreductase (COG0377; EC 7.1.1.2): RT717_RS21875 (WP_317488484.1, 178 aa)
- NuoD, NADH:ubiquinone oxidoreductase 49 kD subunit (chain D) (COG0649; EC 7.1.1.2): RT717_RS10025 (WP_317491597.1, 373 aa), RT717_RS21865 (WP_317492374.1, 406 aa)
- NuoK, NADH:ubiquinone oxidoreductase subunit 11 or 4L (chain K) (COG0713; EC 7.1.1.2): RT717_RS10045 (WP_317491601.1, 107 aa), RT717_RS19845 (WP_317488095.1, 101 aa)
- NuoA, NADH:ubiquinone oxidoreductase subunit 3 (chain A) (COG0838; EC 7.1.1.2): RT717_RS10010 (WP_317491595.1, 116 aa), RT717_RS21880 (WP_317488485.1, 170 aa)
- NuoJ, NADH:ubiquinone oxidoreductase subunit 6 (chain J) (COG0839; EC 7.1.1.2): RT717_RS10040 (WP_317491600.1, 169 aa), RT717_RS19850 (WP_317488096.1, 165 aa)
- NuoC, NADH:ubiquinone oxidoreductase 27 kD subunit (chain C) (COG0852; EC 7.1.1.2): RT717_RS10020 (WP_317491596.1, 151 aa), RT717_RS21870 (WP_317488483.1, 166 aa)
- NuoH, NADH:ubiquinone oxidoreductase subunit 1 (chain H) (COG1005; EC 7.1.1.2): RT717_RS10030 (WP_317491598.1, 358 aa), RT717_RS19860 (WP_317488098.1, 360 aa)
- NuoN, NADH:ubiquinone oxidoreductase subunit 2 (chain N) (COG1007; EC 7.1.1.2): RT717_RS10060 (WP_317491604.1, 469 aa), RT717_RS19830 (WP_317488092.1, 493 aa)
- NuoM, NADH:ubiquinone oxidoreductase subunit 4 (chain M) (COG1008; EC 7.1.1.2): RT717_RS10055 (WP_317491603.1, 497 aa), RT717_RS19835 (WP_317488093.1, 554 aa)
- NuoL, Membrane H+-translocase/NADH:ubiquinone oxidoreductase subunit 5 (chain L)/Multisubunit Na+/H+ antiporter, MnhA subunit (COG1009; EC 7.1.1.2): RT717_RS03985 (WP_317490436.1, 557 aa), RT717_RS10050 (WP_317491602.1, 636 aa), RT717_RS11000 (WP_317491784.1, 468 aa), RT717_RS19840 (WP_317488094.1, 697 aa)
- NuoI, Formate hydrogenlyase subunit 6/NADH:ubiquinone oxidoreductase 23 kD subunit (chain I) (COG1143; EC 7.1.1.2): RT717_RS10035 (WP_317491599.1, 165 aa), RT717_RS19855 (WP_317488097.1, 330 aa)
Not found in this genome: NuoG (COG1034), NuoF (COG1894), NuoE (COG1905), NDUFA12 (COG3761)
